A KEGG organism pathway
Organism: Colletotrichum destructivum (Eukaryotes > Fungi > Ascomycetes > Sordariomycetes)
Derived from the reference map by orthology, which does not show that the pathway is active here.

## Interactions and regulation (reference wiring, genes placed by orthology)
Key: -> activation, -| inhibition, => induced expression, =| repressed expression, --- binding, -+- dissociation, ..> indirect effect, -/- lost interaction, ... state change.
CDEST_01025 -> CDEST_08090
CDEST_08090 -> CDEST_13244 group (CDEST_13244, CDEST_06646, CDEST_06962, CDEST_14613, CDEST_07575, CDEST_03294, CDEST_02638)

## Genes
CDEST_14560 (87951060): Ras-related C3 botulinum toxin substrate 1 [K04392]
CDEST_01025 (87937528): cell division control protein 42 [K04393]
CDEST_06685 (87943188): Ras homolog gene family, member A [K04513]
CDEST_09583 (87946086): clathrin heavy chain [K04646]
CDEST_06962 (87943465): actin related protein 2/3 complex, subunit 5 [K05754]
CDEST_14613 (87951113): actin related protein 2/3 complex, subunit 4 [K05755]
CDEST_07575 (87944078): actin related protein 2/3 complex, subunit 3 [K05756]
CDEST_03294 (87939797): actin related protein 2/3 complex, subunit 1A/1B [K05757]
CDEST_02638 (87939141): actin related protein 2/3 complex, subunit 2 [K05758]
CDEST_10679 (87947179): mitotic spindle assembly checkpoint protein MAD2B [K13728]
CDEST_07457 (87943960): septin 3/9/12 [K16938]
CDEST_13244 (87949744): actin-related protein 2 [K17260]
CDEST_06646 (87943149): actin-related protein 3 [K18584]
CDEST_08090 (87944593): neural Wiskott-Aldrich syndrome protein [K23612]

Name of this pathway: Bacterial invasion of epithelial cells - Colletotrichum destructivum
KEGG pathway cdet05100
Class: Human Diseases > Infectious disease: bacterial
